Organism: Aquilegia oxysepala
Source: MapMan bin assignment (PLAZA 5.0)

Genes assigned to this bin (1):
- Aqoxy3G02937

MapMan bin: DNA damage response > DNA damage sensing and signalling > DNA double-strand break response kinase (ATM)
Identifier: 14.1.1
Parent bin: DNA damage response > DNA damage sensing and signalling
